Protein export - Christiangramia forsetii
KEGG pathway gfo03060
Organism: Christiangramia forsetii (Prokaryotes > Bacteria > Bacteroidota > Christiangramia)
Projected from a reference pathway through KEGG orthologs, so not all of it need apply to this organism.
Class: Genetic Information Processing > Folding, sorting and degradation

The protein export is the active transport of proteins from the cytoplasm to the exterior of the cell, or to the periplasmic compartment in Gram-negative bacteria. The sec dependent pathway is the general protein export system that transports newly synthesized proteins into or across the cell membrane. The translocation channel is formed from a conserved trimeric membrane protein complex, called the Sec61/SecY complex. The twin-arginine translocation (Tat) pathway is another protein transport system that transports folded proteins in bacteria, archaea, and chloroplasts. Many Tat systems comprise three functionally different membrane proteins, TatA, TatB, and TatC, but TatA and TatE seem to have overlapping functions, with TatA having by far the more important role.

Genes:
- secY (GFO_2819): preprotein translocase subunit SecY [K03076]
- secE (GFO_2376): preprotein translocase subunit SecE [K03073]
- secG (GFO_3594): membrane protein containing preprotein translocase subunit SecG [K03075]
- secD (GFO_2746): protein-export membrane protein SecD [K12257]
- GFO_2525: YajC family protein [K03210]
- oxaA (GFO_2219): inner membrane protein OxaA [K03217]
- secA (GFO_0530): preprotein translocase subunit SecA [K03070; EC 7.4.2.8]
- ffh (GFO_2797): signal recognition particle protein [K03106; EC 3.6.5.4]
- ftsY (GFO_2241): cell division protein FtsY [K03110]
- GFO_2723: Sec-independent protein translocase protein TatA/E [K03116]
- GFO_3291: Sec-independent protein translocase protein TatA [K03116]
- tatC (GFO_0590): Sec-independent protein translocase protein TatC [K03118]
- lepB (GFO_0802): signal peptidase I [K03100; EC 3.4.21.89]
- GFO_1205: lipoprotein signal peptidase [K03101; EC 3.4.23.36]
- lspA (GFO_3180): lipoprotein signal peptidase [K03101; EC 3.4.23.36]
